Beta-carotene biosynthesis in Aspergillus steynii IBT 23096

Class: Carotenoid biosynthesis. Proteins placed by automatic annotation (unreviewed entries).

Member: lycopene beta-cyclase (EC 5.5.1.19); 15-cis-phytoene synthase (EC 2.5.1.32). Genes: P170DRAFT_446455 (A0A2I2GEY5), P170DRAFT_454352 (A0A2I2GK21)
  all-trans-lycopene = gamma-carotene [RHEA:32219]
  gamma-carotene = all-trans-beta-carotene [RHEA:32239]
  2 (2E,6E,10E)-geranylgeranyl diphosphate = 15-cis-phytoene + 2 diphosphate [RHEA:34475]
